# Malaciobacter pacificus LMG 26638

Carbohydrate-active enzymes of this genome, by CAZy family (locus or protein name [GenBank protein]).
Taxonomy ID: 1080223
Lineage: cellular organisms; Bacteria; Pseudomonadati; Campylobacterota; Epsilonproteobacteria; Campylobacterales; Arcobacteraceae; Malaciobacter
Glycoside Hydrolases (GH) in 4 proteins; GlycosylTransferases (GT) in 18 proteins; Carbohydrate Esterases (CE) in 1 proteins

GH3
  APAC_0845 [QEP33984.1]
GH13
  APAC_2016 [QEP35088.1]
GH23
  APAC_1416 (SlT) [QEP34525.1]
GHnc
  APAC_0126 [QEP33296.1]
GT2
  APAC_1733 [QEP34821.1]
  APAC_1734 [QEP34822.1]
GT4
  APAC_0713 [QEP33857.1]
  APAC_1730 (fragment) [QEP34818.1]
  APAC_1744 [QEP34832.1]
  APAC_1746 [QEP34834.1]
GT9
  APAC_0880 (WaaF) [QEP34018.1]
GT19
  APAC_2491 (LpxB) [QEP35545.1]
GT25
  APAC_0711 [QEP33855.1]
GT26
  APAC_0714 [QEP33858.1]
GT28
  APAC_2161 (MurG) [QEP35227.1]
GT30
  APAC_2082 (KdtA) [QEP35154.1]
GT51
  APAC_2153 (PbpA) [QEP35219.1]
GT81
  APAC_2017 (MngA) [QEP35089.1]
GT119
  APAC_1083 (RodA) [QEP34209.1]
  APAC_2162 (FtsW) [QEP35228.1]
GTnc
  APAC_1609 [QEP34706.1]
  APAC_2217 [QEP35278.1]
CE11
  APAC_0301 (LpxC) [QEP33463.1]